Organism: Streptomyces zagrosensis. Proteins placed by automatic annotation (unreviewed entries).

Sub-pathway: D-glyceraldehyde 3-phosphate and beta-D-fructose 6-phosphate from D-ribose 5-phosphate and D-xylulose 5-phosphate (non-oxidative stage)
Step 2 of 3: transaldolase (EC 2.2.1.2). Genes: tal (FHS42_000639, A0A7W9Q553)
  D-sedoheptulose 7-phosphate + D-glyceraldehyde 3-phosphate = D-erythrose 4-phosphate + beta-D-fructose 6-phosphate [RHEA:17053]

Sub-pathway: D-ribulose 5-phosphate from D-glucose 6-phosphate (oxidative stage)
Step 1 of 3: glucose-6-phosphate dehydrogenase (NADP(+)) (EC 1.1.1.49); glucose-6-phosphate dehydrogenase [NAD(P)(+)] (EC 1.1.1.363). Genes: zwf (FHS42_000638, A0A7W9Q4R9)
  D-glucose 6-phosphate + NADP(+) = 6-phospho-D-glucono-1,5-lactone + NADPH + H(+) [RHEA:15841]
Step 2 of 3: 6-phosphogluconolactonase (EC 3.1.1.31). Genes: pgl (FHS42_000636, A0A7W9UWB6)
  6-phospho-D-glucono-1,5-lactone + H2O = 6-phospho-D-gluconate + H(+) [RHEA:12556]

Pathway: pentose phosphate pathway (carbohydrate degradation) in Streptomyces zagrosensis.
